One subsystem of AGORA2 Oligella urethralis DSM 7531, a genome-scale metabolic model of Oligella urethralis DSM 7531, version 2.01: 18 reactions and 10 genes.
Reactions are grouped by the subsystem they have in other AGORA2 strains.

1. 1-deoxy-D-xylulose 5-phosphate synthase, EC 4.1.3.37
   Glyceraldehyde 3-phosphate + H+ + Pyruvate => CO2 + 1-deoxy-D-xylulose 5-phosphate  (cytoplasm)
   Genes: A3GA_RS0109510

2. 1-deoxy-D-xylulose reductoisomerase, reversible, EC 1.1.1.267
   1-deoxy-D-xylulose 5-phosphate + H+ + NADPH <=> 2-C-methyl-D-erythritol 4-phosphate + NADP+  (cytoplasm)
   Genes: A3GA_RS0106685

3. 2-C-methyl-D-erythritol 4-phosphate cytidylyltransferase, EC 2.7.7.60
   2-C-methyl-D-erythritol 4-phosphate + CTP + H+ => 4-(cytidine 5-diphospho)-2-C-methyl-D-erythritol + Diphosphate  (cytoplasm)
   Genes: A3GA_RS0105180

4. 4-(cytidine 5-diphospho)-2-C-methyl-D-erythritol kinase, EC 2.7.1.148
   4-(cytidine 5-diphospho)-2-C-methyl-D-erythritol + ATP => 2-phospho-4-(cytidine 5-diphospho)-2-C-methyl-D-erythritol + ADP + H+  (cytoplasm)
   Genes: A3GA_RS0102695

5. 2-C-methyl-D-erythritol 2,4-cyclodiphosphate synthase, EC 4.6.1.12
   2-phospho-4-(cytidine 5-diphospho)-2-C-methyl-D-erythritol => 2-C-methyl-D-erythritol 2,4-cyclodiphosphate + CMP  (cytoplasm)
   Genes: A3GA_RS0105185

6. 2C-methyl-D-erythritol 2,4 cyclodiphosphate dehydratase, EC 1.17.7.1
   2-C-methyl-D-erythritol 2,4-cyclodiphosphate + NADH => 1-hydroxy-2-methyl-2-(E)-butenyl 4-diphosphate + H2O + NAD+  (cytoplasm)
   Genes: A3GA_RS0103560

7. 1-hydroxy-2-methyl-2-(E)-butenyl 4-diphosphate reductase (dmpp), EC 1.17.1.2
   1-hydroxy-2-methyl-2-(E)-butenyl 4-diphosphate + H+ + NADH => Dimethylallyl diphosphate + H2O + NAD+  (cytoplasm)
   Genes: A3GA_RS0105445

8. 4-hydroxy-3-methylbut-2-enyl diphosphate reductase (NADP), reversible, EC 1.17.1.2
   1-hydroxy-2-methyl-2-(E)-butenyl 4-diphosphate + H+ + NADPH <=> Dimethylallyl diphosphate + H2O + NADP+  (cytoplasm)
   Genes: A3GA_RS0105445

9. 1-hydroxy-2-methyl-2-(E)-butenyl 4-diphosphate reductase (ipdp), EC 1.17.1.2
   1-hydroxy-2-methyl-2-(E)-butenyl 4-diphosphate + H+ + NADH => H2O + Isopentenyl diphosphate + NAD+  (cytoplasm)
   Genes: A3GA_RS0105445

10. geranylgeranyltranstransferase, EC 2.5.1.81
   2-trans,6-trans,10-trans-geranylgeranyl diphosphate(3-) + Isopentenyl diphosphate => all-trans-Pentaprenyl diphosphate + Diphosphate  (cytoplasm)
   Genes: A3GA_RS0101260

11. trans-pentaprenyltranstransferase, EC 2.5.1.90
   Isopentenyl diphosphate + all-trans-Pentaprenyl diphosphate => all-trans-Hexaprenyl diphosphate + Diphosphate  (cytoplasm)
   Genes: A3GA_RS0101260

12. trans-hexaprenyltranstransferase, EC 2.5.1.30
   all-trans-Hexaprenyl diphosphate + Isopentenyl diphosphate => all-trans-Heptaprenyl diphosphate + Diphosphate  (cytoplasm)
   Genes: A3GA_RS0101260

13. all-trans-Heptaprenyltransferase, EC 2.5.1.90
   all-trans-Heptaprenyl diphosphate + Isopentenyl diphosphate => all-trans-Octaprenyl diphosphate + Diphosphate  (cytoplasm)
   Genes: A3GA_RS0101260

14. isopentenyl-diphosphateNAD(P)+ oxidoreductase, EC 1.17.1.2
   1-hydroxy-2-methyl-2-(E)-butenyl 4-diphosphate + H+ + NADPH => H2O + Isopentenyl diphosphate + NADP+  (cytoplasm)
   Genes: A3GA_RS0105445

15. geranylgeranyltransferase, EC 2.5.1.32
   2 2-trans,6-trans,10-trans-geranylgeranyl diphosphate(3-) <=> Prephytoene diphosphate + Diphosphate  (cytoplasm)
   Genes: A3GA_RS0104380

16. geranylgeranyltransferase, EC 2.5.1.32
   Prephytoene diphosphate <=> Phytoene + Diphosphate  (cytoplasm)
   Genes: A3GA_RS0104380

17. geranylgeranyltransferase, EC 2.5.1.32
   Prephytoene diphosphate <=> 15-cis-Phytoene + Diphosphate  (cytoplasm)
   Genes: A3GA_RS0104380

18. solanesyl-diphosphate:4-hydroxybenzoate nonaprenyltransferase
   4-hydroxybenzoate + all-trans-Nonaprenyl diphosphate; solanesyl diphosphate <=> Nonaprenyl-4-hydroxybenzoate + Diphosphate  (cytoplasm)
   Genes: A3GA_RS0100735

Genes: A3GA_RS0102695, A3GA_RS0105445, A3GA_RS0106685, A3GA_RS0109510, A3GA_RS0104380, A3GA_RS0101260, A3GA_RS0103560, A3GA_RS0105185, A3GA_RS0105180, A3GA_RS0100735

Subsystem: Terpenoid backbone biosynthesis